Organism: Lolium perenne
Source: MapMan bin assignment (PLAZA 5.0)

Genes assigned to this bin (1):
- V3.Lp_chr1_0G14040

MapMan bin: Photosynthesis > photophosphorylation > photosystem I > PS-I complex > apoprotein component PsaB
Identifier: 1.1.4.2.2
Parent bin: Photosynthesis > photophosphorylation > photosystem I > PS-I complex
